Clusters of the STRING functional association network
Organism: Nicotiana tabacum

Uniplex complex: LOC107761341, LOC107762012, LOC107764328, LOC107764571, LOC107766845, LOC107768871, LOC107771072, LOC107774775, LOC107779800, LOC107781311, LOC107785361, LOC107788848, LOC107791078, LOC107797111, LOC107798321, LOC107800003, LOC107800726, LOC107803970, LOC107806056, LOC107818925, LOC107821646, LOC107824927
Uniplex complex: LOC107761341, LOC107762012, LOC107764571, LOC107766845, LOC107768871, LOC107771072, LOC107774775, LOC107779800, LOC107785361, LOC107788848, LOC107798321, LOC107800003, LOC107800726, LOC107806056, LOC107818925, LOC107821646, LOC107824927
Uniplex complex: LOC107764571, LOC107766845, LOC107768871, LOC107771072, LOC107779800, LOC107785361, LOC107788848, LOC107798321, LOC107800003, LOC107800726, LOC107806056, LOC107824927
Negative regulation of mitochondrial calcium ion concentration, and Uniporter activity: LOC107768871, LOC107779800, LOC107785361, LOC107800003, LOC107824927
Calcium uptake protein 1/2/3, and MCU family: LOC107766845, LOC107771072, LOC107798321, LOC107800726, LOC107806056
Multivesicular body assembly, and ESCRT-II complex, Vps25 subunit: LOC107792136, LOC107792852, LOC107813829, LOC107819153, LOC107819525, LOC107823339, LOC107823986, LOC107827556, LOC107828702, LOC107832264
ESCRT-II complex, Vps25 subunit, and Phosphotyrosine-binding domain: LOC107792136, LOC107813829, LOC107823986, LOC107828702, LOC107832264
Membrane insertase YidC/Oxa/ALB, C-terminal, and Protein transport by the Tat complex: LOC107761768, LOC107763582, LOC107765240, LOC107768293, LOC107774998, LOC107777379, LOC107784471, LOC107785803, LOC107793160, LOC107794688, LOC107796223, LOC107802278, LOC107804881, LOC107805704, LOC107808726, LOC107809731, LOC107816700, LOC107821092, LOC107824065, LOC107826149
Membrane insertase YidC/Oxa/ALB, C-terminal: LOC107763582, LOC107774998, LOC107793160, LOC107794688, LOC107802278, LOC107804881, LOC107824065
Protein transport by the Tat complex: LOC107765240, LOC107777379, LOC107784471, LOC107796223, LOC107809731
Peptidase S54, rhomboid domain, and WLM domain: LOC107760645, LOC107763007, LOC107769805, LOC107769941, LOC107771020, LOC107771168, LOC107779142, LOC107780102, LOC107780408, LOC107780421, LOC107783049, LOC107784306, LOC107786108, LOC107791331, LOC107794134, LOC107798755, LOC107800963, LOC107807213, LOC107811134, LOC107811343, LOC107812132, LOC107814237, LOC107818958, LOC107820016, LOC107823911, LOC107824418, LOC107828206, LOC107828226, LOC107828478, LOC107830762
Peptidase S54, rhomboid domain, and Sec-independent protein translocase protein TatA/E: LOC107760645, LOC107769805, LOC107769941, LOC107780408, LOC107780421, LOC107784306, LOC107786108, LOC107794134, LOC107800963, LOC107807213, LOC107811134, LOC107814237, LOC107818958, LOC107820016, LOC107823911, LOC107828226, LOC107828478, LOC107830762
Peptidase S54, rhomboid domain: LOC107769941, LOC107780408, LOC107784306, LOC107794134, LOC107807213, LOC107811134, LOC107814237, LOC107818958, LOC107820016, LOC107828226, LOC107828478, LOC107830762
Sec-independent protein translocase protein TatA/E, and Peptidase S54, rhomboid: LOC107769941, LOC107780408, LOC107784306, LOC107814237, LOC107818958, LOC107828478
Rhomboid family, and Prolyl oligopeptidase family: LOC107760645, LOC107769805, LOC107780421, LOC107786108, LOC107800963, LOC107823911
Mixed, incl. TAF15/EWS/TLS family, and WLM domain: LOC107763007, LOC107780102, LOC107783049, LOC107798755, LOC107811343, LOC107812132, LOC107824418
Mixed, incl. FHA domain, and Tail specific protease: LOC107790586, LOC107803694, LOC107805170, LOC107808013, LOC107817814
Pentose and glucuronate interconversions: LOC107759580, LOC107759687, LOC107761604, LOC107762254, LOC107764766, LOC107764818, LOC107765736, LOC107767548, LOC107767841, LOC107768739, LOC107769487, LOC107770134, LOC107770857, LOC107773351, LOC107775762, LOC107776445, LOC107776790, LOC107778084, LOC107779414, LOC107779415, LOC107780493, LOC107780660, LOC107784495, LOC107785386, LOC107785780, LOC107787860, LOC107788209, LOC107789276, LOC107791384, LOC107791975, LOC107792008, LOC107792628, LOC107793009, LOC107796563, LOC107796569, LOC107796992, LOC107798922, LOC107801526, LOC107804016, LOC107805029, LOC107810362, LOC107812814, LOC107814717, LOC107814732, LOC107814876, LOC107818898, LOC107819106, LOC107820192, LOC107820665, LOC107822826, LOC107823457, LOC107823631, LOC107824130, LOC107824925, LOC107825055, LOC107826144, LOC107831942, LOC107832765, LOC107791187
Pentose and glucuronate interconversions: LOC107759687, LOC107761604, LOC107762254, LOC107764766, LOC107764818, LOC107765736, LOC107767548, LOC107767841, LOC107768739, LOC107769487, LOC107770857, LOC107773351, LOC107776445, LOC107776790, LOC107778084, LOC107779414, LOC107779415, LOC107780493, LOC107780660, LOC107784495, LOC107785386, LOC107785780, LOC107787860, LOC107789276, LOC107791384, LOC107791975, LOC107792008, LOC107792628, LOC107793009, LOC107796563, LOC107796569, LOC107796992, LOC107798922, LOC107801526, LOC107804016, LOC107810362, LOC107812814, LOC107814717, LOC107814732, LOC107814876, LOC107818898, LOC107819106, LOC107820192, LOC107820665, LOC107823457, LOC107823631, LOC107824130, LOC107824925, LOC107825055, LOC107826144, LOC107832765, LOC107791187
Pentose and glucuronate interconversions: LOC107759687, LOC107762254, LOC107764766, LOC107764818, LOC107765736, LOC107767548, LOC107767841, LOC107769487, LOC107773351, LOC107776445, LOC107776790, LOC107779414, LOC107779415, LOC107780493, LOC107780660, LOC107784495, LOC107785386, LOC107785780, LOC107787860, LOC107789276, LOC107791384, LOC107792008, LOC107792628, LOC107793009, LOC107796563, LOC107796569, LOC107796992, LOC107798922, LOC107801526, LOC107804016, LOC107810362, LOC107812814, LOC107814732, LOC107814876, LOC107818898, LOC107819106, LOC107820192, LOC107820665, LOC107823457, LOC107823631, LOC107824130, LOC107825055, LOC107826144, LOC107832765, LOC107791187
Pentose and glucuronate interconversions: LOC107762254, LOC107764766, LOC107764818, LOC107767841, LOC107769487, LOC107773351, LOC107776445, LOC107776790, LOC107779415, LOC107780493, LOC107780660, LOC107784495, LOC107785386, LOC107785780, LOC107789276, LOC107791384, LOC107792008, LOC107792628, LOC107793009, LOC107796563, LOC107796569, LOC107796992, LOC107798922, LOC107801526, LOC107804016, LOC107810362, LOC107812814, LOC107814732, LOC107814876, LOC107818898, LOC107820665, LOC107823457, LOC107823631, LOC107824130, LOC107825055, LOC107826144, LOC107832765, LOC107791187
Pectate lyase activity, and Pectinesterase: LOC107762254, LOC107764818, LOC107767841, LOC107769487, LOC107773351, LOC107776445, LOC107779415, LOC107780493, LOC107784495, LOC107785386, LOC107785780, LOC107792628, LOC107793009, LOC107796563, LOC107796992, LOC107798922, LOC107801526, LOC107804016, LOC107810362, LOC107812814, LOC107814732, LOC107814876, LOC107823457, LOC107823631, LOC107825055, LOC107826144, LOC107832765, LOC107791187
Pectate lyase activity, and Pectinesterase: LOC107762254, LOC107767841, LOC107769487, LOC107773351, LOC107779415, LOC107780493, LOC107784495, LOC107792628, LOC107793009, LOC107796563, LOC107796992, LOC107798922, LOC107804016, LOC107812814, LOC107814732, LOC107814876, LOC107823457, LOC107823631, LOC107832765, LOC107791187
Pectate lyase activity, and Pectinesterase: LOC107762254, LOC107767841, LOC107769487, LOC107780493, LOC107793009, LOC107796563, LOC107798922, LOC107804016, LOC107812814, LOC107814876, LOC107823457, LOC107832765, LOC107791187
Mixed, incl. Amb_all, and Pectate lyase activity: LOC107762254, LOC107767841, LOC107780493, LOC107796563, LOC107832765
Mixed, incl. Pectate lyase, N terminus, and Parallel beta-helix repeats: LOC107773351, LOC107779415, LOC107784495, LOC107792628, LOC107796992, LOC107814732, LOC107823631
Parallel beta-helix repeats, and Pectinesterase: LOC107764818, LOC107776445, LOC107785386, LOC107785780, LOC107801526, LOC107810362, LOC107825055, LOC107826144
Mixed, incl. Amb_all, and Defense response to Gram-negative bacterium: LOC107764766, LOC107791384, LOC107792008, LOC107796569, LOC107818898, LOC107820665, LOC107824130
Mixed, incl. Amb_all, and Pectinesterase, Tyr active site: LOC107759687, LOC107765736, LOC107767548, LOC107779414, LOC107787860, LOC107819106, LOC107820192
Mixed, incl. Pectate lyase, N-terminal, and Parallel beta-helix repeats: LOC107761604, LOC107768739, LOC107770857, LOC107778084, LOC107791975, LOC107814717, LOC107824925
Mixed, incl. Amb_all, and Pectinesterase, Tyr active site: LOC107759580, LOC107770134, LOC107775762, LOC107788209, LOC107805029, LOC107822826, LOC107831942
Mixed, incl. Amb_all, and Pectinesterase, Tyr active site: LOC107772855, LOC107777282, LOC107788586, LOC107788953, LOC107805711, LOC107819629, LOC107824774
Pectate lyase, N terminus, and Pectinesterase, Asp active site: LOC107767268, LOC107768747, LOC107784064, LOC107786918, LOC107791573, LOC107804548, LOC107829810, PPME1
Mixed, incl. Glycosyl hydrolases family 28, and Pectate lyase activity: LOC107763389, LOC107786416, LOC107794007, LOC107803222, LOC107828480, LOC107832019
Amb_all, and Pectinesterase, catalytic: LOC107762695, LOC107764355, LOC107767876, LOC107777057, LOC107799290, LOC107802468
Polygalacturonase activity, and alpha-L-arabinofuranosidase activity: LOC107759446, LOC107759633, LOC107760344, LOC107764455, LOC107764751, LOC107767146, LOC107767521, LOC107769163, LOC107769351, LOC107770207, LOC107773350, LOC107778498, LOC107779331, LOC107779724, LOC107779855, LOC107782016, LOC107784687, LOC107785770, LOC107787392, LOC107788135, LOC107788380, LOC107789394, LOC107791536, LOC107793811, LOC107794859, LOC107795448, LOC107798223, LOC107799295, LOC107799310, LOC107799952, LOC107804318, LOC107807351, LOC107807428, LOC107809578, LOC107811187, LOC107815484, LOC107816752, LOC107817249, LOC107820286, LOC107822373, LOC107824131, LOC107824577, LOC107825814, LOC107825860, LOC107828316, LOC107829085, LOC107830518, LOC107830702, LOC107831137, LOC107832220, LOC107832436
Polygalacturonase activity, and alpha-L-arabinofuranosidase activity: LOC107759446, LOC107764455, LOC107764751, LOC107767146, LOC107767521, LOC107769163, LOC107769351, LOC107770207, LOC107773350, LOC107778498, LOC107779331, LOC107779855, LOC107784687, LOC107785770, LOC107787392, LOC107788380, LOC107789394, LOC107791536, LOC107793811, LOC107794859, LOC107795448, LOC107798223, LOC107799295, LOC107799310, LOC107799952, LOC107804318, LOC107807351, LOC107807428, LOC107809578, LOC107811187, LOC107815484, LOC107816752, LOC107817249, LOC107820286, LOC107822373, LOC107824131, LOC107824577, LOC107825814, LOC107825860, LOC107828316, LOC107829085, LOC107830518, LOC107830702, LOC107831137, LOC107832220, LOC107832436
alpha-L-arabinofuranosidase activity, and Polygalacturonase activity: LOC107764455, LOC107764751, LOC107767146, LOC107767521, LOC107769351, LOC107773350, LOC107778498, LOC107779331, LOC107779855, LOC107785770, LOC107787392, LOC107788380, LOC107789394, LOC107793811, LOC107794859, LOC107799295, LOC107799310, LOC107804318, LOC107807351, LOC107809578, LOC107811187, LOC107815484, LOC107816752, LOC107817249, LOC107820286, LOC107825814, LOC107828316, LOC107829085, LOC107830518, LOC107830702, LOC107832220, LOC107832436
alpha-L-arabinofuranosidase activity, and Polygalacturonase activity: LOC107764455, LOC107764751, LOC107767146, LOC107769351, LOC107773350, LOC107778498, LOC107779331, LOC107785770, LOC107787392, LOC107788380, LOC107793811, LOC107794859, LOC107799295, LOC107799310, LOC107804318, LOC107807351, LOC107809578, LOC107811187, LOC107816752, LOC107817249, LOC107820286, LOC107825814, LOC107828316, LOC107830518, LOC107830702, LOC107832220, LOC107832436
Mixed, incl. Beta-D-xylosidase, and Flower phyllotactic patterning: LOC107764751, LOC107769351, LOC107773350, LOC107778498, LOC107785770, LOC107787392, LOC107793811, LOC107799310, LOC107804318, LOC107807351, LOC107811187, LOC107816752, LOC107817249, LOC107820286, LOC107830518, LOC107830702, LOC107832436
